Organism: Melipona quadrifasciata. Proteins placed by automatic annotation (unreviewed entries).

Sub-pathway: dUMP from dCTP (dUTP route)
Step 2 of 2: dUTP diphosphatase (EC 3.6.1.23). Genes: WN51_13017 (A0A0M9ACL6)
  dUTP + H2O = dUMP + diphosphate + H(+) [RHEA:10248]

Pathway: dUMP biosynthesis (pyrimidine metabolism) in Melipona quadrifasciata.
